L-phenylalanine biosynthesis in Sphingobacterium siyangense

Class: Amino-acid biosynthesis. Proteins placed by automatic annotation (unreviewed entries).

Sub-pathway: phenylpyruvate from prephenate
Step 1 of 1: prephenate dehydratase (EC 4.2.1.51). Genes: BCY89_23880 (A0A420G560)
  prephenate + H(+) = 3-phenylpyruvate + CO2 + H2O [RHEA:21648]
